Osmoregulated periplasmic glucan (OPG) biosynthesis in Salinimonas sediminis

Class: Glycan metabolism. Proteins placed by automatic annotation (unreviewed entries).

Other members. Genes: D0Y50_00615 (A0A346NS30)
